Flower development

Organism: Vicia faba var. faba
Source: Plant Reactome R-VFA-9609102; GO: flower development (GO:0009908)

Inferred computationally, by protein orthology, from the curated rice pathway; names of forms and residue numbers follow that pathway's proteins.

Parent pathway: Reproductive structure development

Steps:

(1) Translocation of FDML1:FDML2 heterodimer
Equation: FDML1:FDML2 heterodimer → FDML1:FDML2 heterodimer
Location: cytosol
Where:
  FDML1:FDML2 heterodimer = complex of Homologues of FDML1, Ghost homologue of FDML2
  Homologues of FDML1 = any of Vfaba.Hedin2.R1.5g000240, Vfaba.Hedin2.R1.2g072160, Vfaba.Hedin2.R1.1g387600, Vfaba.Hedin2.R1.1g034360, Vfaba.Hedin2.R1.1g034440

Genes (5): Vfaba.Hedin2.R1.1g034360, Vfaba.Hedin2.R1.1g034440, Vfaba.Hedin2.R1.1g387600, Vfaba.Hedin2.R1.2g072160, Vfaba.Hedin2.R1.5g000240